Homologous recombination - Bipolaris oryzae
KEGG pathway bor03440
Organism: Bipolaris oryzae (Eukaryotes > Fungi > Ascomycetes > Dothideomycetes)
Projected from a reference pathway through KEGG orthologs, so not all of it need apply to this organism.
Class: Genetic Information Processing > Replication and repair

Genes:
COCMIDRAFT_4499: hypothetical protein [K10865]
COCMIDRAFT_3687: hypothetical protein [K04728; EC 2.7.11.1]
COCMIDRAFT_82600: hypothetical protein [K10881]
COCMIDRAFT_79348: hypothetical protein [K07466]
COCMIDRAFT_36721: hypothetical protein [K10739]
COCMIDRAFT_95159: hypothetical protein [K10740]
COCMIDRAFT_96837: hypothetical protein [K10873]
COCMIDRAFT_210: hypothetical protein [K10875; EC 5.6.2.-]
COCMIDRAFT_94940: hypothetical protein [K10877; EC 5.6.2.-]
COCMIDRAFT_8763: hypothetical protein [K02328]
COCMIDRAFT_103875: hypothetical protein [K03504]
COCMIDRAFT_81229: hypothetical protein [K03505]
COCMIDRAFT_93021: hypothetical protein [K10901; EC 5.6.2.4]
COCMIDRAFT_95795: hypothetical protein [K03165; EC 5.6.2.1]
